A KEGG organism pathway
Organism: Emydura macquarii macquarii (eastern short-necked turtle) (Eukaryotes > Animals > Reptiles > Testudines)
Projected from a reference pathway through KEGG orthologs, so not all of it need apply to this organism.
Only part of this genome's gene assignments is listed here.

Interactions and regulation (reference wiring, genes placed by orthology)
* Key: -> activation, -| inhibition, => induced expression, =| repressed expression, --- binding, -+- dissociation, ..> indirect effect, -/- lost interaction, ... state change.
* KRAS group (KRAS, NRAS, MRAS, RRAS2, RRAS, 137155852 [KRAS]) -> RAF1
* RAF1 -> RELA (phosphorylation)
* RELA => IL12A/IL12B
* SYK -> PLCG2
* SYK --- PTPN11/137165815 [PTPN11]
* SYK -> MAP3K14 (phosphorylation, indirect effect)
* PLCG2 -> D-myo-Inositol 1,4,5-trisphosphate; Diacylglycerol
* D-myo-Inositol 1,4,5-trisphosphate -> ITPR1/ITPR2
* MAP3K14 -> CHUK (phosphorylation)
* CHUK -> NFKB2 (phosphorylation)
* Calcium cation -> CALML4 group (CALML4, CALM1, CALM3, CALM2, CALML6, 137144522 [CALM], 137163117 [CALM])
* CALML4 group -> PPP3CB group (PPP3CB, PPP3CC, PPP3CA, PPP3R1)
* PPP3CB group -> NFATC1/NFATC3/NFATC4 (dephosphorylation)
* NFATC1/NFATC3/NFATC4 => IL10; PTGS2
* D-Mannose -> 137161408 [CLEC4L_M]
* FCER1G --- SYK
* SYK -> CARD9
* CARD9 --- BCL10
* PRKCD -> MAPK1/MAPK3
* PRKCD -> CARD9 (phosphorylation)
* MAPK1/MAPK3 -> Hydrogen peroxide/Hydroxyl radical (indirect effect)
* the complex of CARD9 + BCL10 -> the complex of IKBKG + CHUK/IKBKB; MAPK14 group (MAPK14, MAPK13, MAPK11, MAPK12); MAPK8/MAPK10/MAPK9; MAPK1/MAPK3
* MAPK1/MAPK3 -> JUN (phosphorylation)
* MAPK8/MAPK10/MAPK9 -> JUN (phosphorylation)
* MAPK14 group -> JUN (phosphorylation)
* the complex of IKBKG + CHUK/IKBKB phosphorylates NFKBIA
* NFKBIA -+- the complex of 137166471 [NFKB1] + RELA
* the complex of CARD9 + BCL10 -> CASP8/137153493 [CASP8]; the complex of IKBKG + CHUK/IKBKB; MAPK14 group; MAPK8/MAPK10/MAPK9; MAPK1/MAPK3
* CASP8/137153493 [CASP8] --- 137160134 [PYCARD]/137160136 [PYCARD]
* the complex of IKBKG + CHUK/IKBKB phosphorylates NFKBIA
* NFKBIA -+- the complex of 137166471 [NFKB1] + RELA
* IKBKG --- CHUK/IKBKB
* RELA --- 137166471 [NFKB1]
* JUN => IL12A/IL12B
* the complex of 137166471 [NFKB1] + RELA => TNF; IL6; IL12A/IL12B; IL10
* L-Fucose -> 137161408 [CLEC4L_M]
* ARHGEF12 -> KRAS group; RHOA/137155848 [RHOA]
* RAF1 --- PLK3
* SRC -> RAF1 (phosphorylation)
* the complex of 137166471 [NFKB1] + RELA => IL6; IL10; IL12A/IL12B
* STAT1 --- STAT2
* the complex of 137166471 [NFKB1] + RELA => IL6; TNF
* Mycobacterial trehalose dimycolate -> 137141919 [CLEC4E]
* 137141919 [CLEC4E] --- FCER1G
* D-Mannose -> 137141919 [CLEC4E]
* the complex of CARD9 + BCL10 -> the complex of IKBKG + CHUK/IKBKB
* the complex of CARD9 + BCL10 -> PIK3CA group (PIK3CA, PIK3CB, PIK3CD, PIK3R2, PIK3R3, PIK3R1) (indirect effect)
* PIK3CA group -> AKT1/AKT3/AKT2 (indirect effect)
* AKT1/AKT3/AKT2 -> MDM2 (phosphorylation)
* the complex of IKBKG + CHUK/IKBKB phosphorylates NFKBIA
* NFKBIA -+- the complex of 137166471 [NFKB1] + RELA
* 137166471 [NFKB1] => IL10; 137154387 [CCL17]; 137154374 [CCL22]
* 137166471 [NFKB1] =| IL6; IL12A/IL12B
* MDM2 =| IL12A/IL12B
* the complex of CARD9 + BCL10 -> the complex of IKBKG + CHUK/IKBKB
* 137166471 [NFKB1] --- RELA
* the complex of 137166471 [NFKB1] + RELA => IL6; IL12A/IL12B

Genes
* PIK3CA (137145609): phosphatidylinositol-4,5-bisphosphate 3-kinase catalytic subunit alpha/beta/delta [K00922; EC 2.7.1.153]
* PIK3CB (137147130): phosphatidylinositol-4,5-bisphosphate 3-kinase catalytic subunit alpha/beta/delta [K00922; EC 2.7.1.153]
* PIK3CD (137165851): phosphatidylinositol-4,5-bisphosphate 3-kinase catalytic subunit alpha/beta/delta [K00922; EC 2.7.1.153]
* 137144522: calmodulin [K02183]
* CALML4 (137158301): calmodulin [K02183]
* CALM1 (137158528): calmodulin [K02183]
* CALM3 (137158855): calmodulin [K02183]
* 137163117: calmodulin [K02183]
* CALM2 (137164316): calmodulin [K02183]
* CALML6 (137165765): calmodulin [K02183]
* 137166471: nuclear factor NF-kappa-B p105 subunit [K02580]
* PIK3R2 (137161613): phosphoinositide-3-kinase regulatory subunit alpha/beta/delta [K02649]
* PIK3R3 (137166176): phosphoinositide-3-kinase regulatory subunit alpha/beta/delta [K02649]
* PIK3R1 (137166833): phosphoinositide-3-kinase regulatory subunit alpha/beta/delta [K02649]
* TNF (137161142): tumor necrosis factor superfamily, member 2 [K03156]
* PPP3CB (137146588): serine/threonine-protein phosphatase 2B catalytic subunit [K04348; EC 3.1.3.16]
* PPP3CC (137150023): serine/threonine-protein phosphatase 2B catalytic subunit [K04348; EC 3.1.3.16]
* PPP3CA (137156684): serine/threonine-protein phosphatase 2B catalytic subunit [K04348; EC 3.1.3.16]
* RAF1 (137150084): RAF proto-oncogene serine/threonine-protein kinase [K04366; EC 2.7.11.1]
* MAPK1 (137147572): mitogen-activated protein kinase 1/3 [K04371; EC 2.7.11.24]
* MAPK3 (137163585): mitogen-activated protein kinase 1/3 [K04371; EC 2.7.11.24]
* CASP8 (137153492): caspase 8 [K04398; EC 3.4.22.61]
* 137153493: caspase 8 [K04398; EC 3.4.22.61]
* MAPK8 (137147139): mitogen-activated protein kinase 8/9/10 (c-Jun N-terminal kinase) [K04440; EC 2.7.11.24]
* MAPK10 (137159006): mitogen-activated protein kinase 8/9/10 (c-Jun N-terminal kinase) [K04440; EC 2.7.11.24]
* MAPK9 (137165487): mitogen-activated protein kinase 8/9/10 (c-Jun N-terminal kinase) [K04440; EC 2.7.11.24]
* MAPK14 (137142463): p38 MAP kinase [K04441; EC 2.7.11.24]
* MAPK13 (137142476): p38 MAP kinase [K04441; EC 2.7.11.24]
* MAPK11 (137163888): p38 MAP kinase [K04441; EC 2.7.11.24]
* MAPK12 (137163890): p38 MAP kinase [K04441; EC 2.7.11.24]
* MAPKAPK2 (137142295): mitogen-activated protein kinase-activated protein kinase 2 [K04443; EC 2.7.11.1]
* NFATC1 (137146316): nuclear factor of activated T-cells, cytoplasmic 1 [K04446]
* JUN (137145048): transcription factor AP-1 [K04448]
* AKT1 (137157598): RAC serine/threonine-protein kinase [K04456; EC 2.7.11.1]
* AKT3 (137157835): RAC serine/threonine-protein kinase [K04456; EC 2.7.11.1]
* AKT2 (137158746): RAC serine/threonine-protein kinase [K04456; EC 2.7.11.1]
* MAP3K14 (137158484): mitogen-activated protein kinase kinase kinase 14 [K04466; EC 2.7.11.25]
* CHUK (137146942): inhibitor of nuclear factor kappa-B kinase subunit alpha [K04467; EC 2.7.11.10]
* NFKB2 (137145832): nuclear factor of kappa light polypeptide gene enhancer in B-cells 2 [K04469]
* 137155848: Ras homolog gene family, member A [K04513]
* RHOA (137161776): Ras homolog gene family, member A [K04513]
* NFKBIA (137143920): NF-kappa-B inhibitor alpha [K04734]
* RELA (137150272): transcription factor p65 [K04735]
* ITPR1 (137150443): inositol 1,4,5-triphosphate receptor type 1 [K04958]
* ITPR2 (137160625): inositol 1,4,5-triphosphate receptor type 2 [K04959]
* IL6 (137162095): interleukin 6 [K05405]
* IL12A (137141316): interleukin 12A [K05406]
* IL12B (137165510): interleukin 12B [K05425]
* IL10 (137142372): interleukin 10 [K05443]
* SRC (137157154): tyrosine-protein kinase Src [K05704; EC 2.7.10.2]
* SYK (137166941): spleen tyrosine kinase [K05855; EC 2.7.10.2]
* PLCG2 (137147788): phosphatidylinositol phospholipase C, gamma-2 [K05859; EC 3.1.4.11]
* PRKCD (137166368): novel protein kinase C delta type [K06068; EC 2.7.11.13]
* PPP3R1 (137164402): serine/threonine-protein phosphatase 2B regulatory subunit [K06268]
* 137161408: C-type lectin domain family 4 member L/M [K06563]
* MDM2 (137163765): E3 ubiquitin-protein ligase Mdm2 [K06643; EC 2.3.2.27]
* IKBKB (137151238): inhibitor of nuclear factor kappa-B kinase subunit beta [K07209; EC 2.7.11.10]
* IKBKG (137152346): inhibitor of nuclear factor kappa-B kinase subunit gamma [K07210]
* PTPN11 (137147434): tyrosine-protein phosphatase non-receptor type 11 [K07293; EC 3.1.3.48]
* 137165815: tyrosine-protein phosphatase non-receptor type 11 [K07293; EC 3.1.3.48]
* BCL10 (137146905): B-cell CLL/lymphoma 10 [K07368]
* ARHGEF12 (137164205): Rho guanine nucleotide exchange factor 12 [K07532]
* 137155852: GTPase KRas [K07827]
* KRAS (137160619): GTPase KRas [K07827]
* NRAS (137160267): GTPase NRas [K07828]
* RRAS2 (137148143): Ras-related protein R-Ras2 [K07830]
* RRAS (137155846): Ras-related protein R-Ras2 [K07830]
* MRAS (137167778): Ras-related protein M-Ras [K07831]
* FCER1G (137167395): high affinity immunoglobulin epsilon receptor subunit gamma [K07983]
* PLK3 (137166208): polo-like kinase 3 [K08862; EC 2.7.11.21]
* 137141919: C-type lectin domain family 4 member E [K10059]
* STAT1 (137153541): signal transducer and activator of transcription 1 [K11220]
* STAT2 (137140875): signal transducer and activator of transcription 2 [K11221]
* PTGS2 (137144677): prostaglandin-endoperoxide synthase 2 [K11987; EC 1.14.99.1]
* CARD9 (137148788): caspase recruitment domain-containing protein 9 [K12794]
* 137160134: apoptosis-associated speck-like protein containing a CARD [K12799]
* 137160136: apoptosis-associated speck-like protein containing a CARD [K12799]
* NFATC3 (137155342): nuclear factor of activated T-cells, cytoplasmic 3 [K17333]
* NFATC4 (137149827): nuclear factor of activated T-cells, cytoplasmic 4 [K17334]
* 137154387: C-C motif chemokine 17 [K21083]
* 137154374: C-C motif chemokine 22 [K21095]

The pathway described above: C-type lectin receptor signaling pathway - Emydura macquarii macquarii (eastern short-necked turtle)
KEGG pathway emq04625
Class: Organismal Systems > Immune system
